# Araip.H9ZRK targets

Organism: Arachis ipaensis
Source: PlantRegMap
Method: promoter scan with the factor's binding motif, no further support

Genes with the motif in their promoter (472):
Araip.00YKD, Araip.01V2W, Araip.02QGI, Araip.062JC, Araip.081EX, Araip.09GEF, Araip.0AA7U, Araip.0F2D1, Araip.0P3IP, Araip.0S39D, Araip.0X0FS, Araip.0Y2KA, Araip.0YL9W, Araip.119H2, Araip.11A9H, Araip.13H0V, Araip.154H4, Araip.15EZ1, Araip.165AU, Araip.16JC5, Araip.16X6W, Araip.1BL7S, Araip.1K8HQ, Araip.1M7FH, Araip.1S7HT,
Araip.1UW0G, Araip.1ZF80, Araip.2290W, Araip.22V5U, Araip.22ZRY, Araip.26P6W, Araip.28UH7, Araip.29533, Araip.2A041, Araip.2B5R4, Araip.2G7TD, Araip.2JH3B, Araip.2MJ5K, Araip.2NW5M, Araip.2Q2AM, Araip.2U42B, Araip.2W3WP, Araip.2XD5X, Araip.2XT6U, Araip.2YB3H, Araip.30GLH, Araip.328ET, Araip.33TAA, Araip.35KXS, Araip.364H9,
Araip.390JY, Araip.39JN9, Araip.39SAQ, Araip.3AA2M, Araip.3J1CF, Araip.3J648, Araip.3N31H, Araip.3S1FS, Araip.3Z4H0, Araip.4BS8L, Araip.4F8KA, Araip.4I0IC, Araip.4L730, Araip.4S2R0, Araip.4U3G8, Araip.4U9WI, Araip.50JTJ, Araip.53VVT, Araip.56NQP, Araip.59R5M, Araip.5F6MD, Araip.5G2AK, Araip.5I64R, Araip.5J704, Araip.5PR7C,
Araip.5RZ4G, Araip.5T8QE, Araip.5ZJ5X, Araip.60749, Araip.60W7X, Araip.64GAL, Araip.67MAD, Araip.6AB1Y, Araip.6B3FB, Araip.6C9IT, Araip.6KM1C, Araip.6N5JP, Araip.6QU3F, Araip.6S389, Araip.6SM52, Araip.6VX9H, Araip.6W66D, Araip.6W865, Araip.6Y4LC, Araip.718Y6, Araip.763QD, Araip.774UX, Araip.7AH8J, Araip.7AV2D, Araip.7K5MF,
Araip.7L8HT, Araip.7W4LM, Araip.7ZG9K, Araip.81CJ1, Araip.81UMV, Araip.837R3, Araip.85AW8, Araip.85V4E, Araip.89MY9, Araip.8BE6S, Araip.8E4K8, Araip.8G8S4, Araip.8H7DJ, Araip.8K2W2, Araip.8L6GV, Araip.8M10I, Araip.8MC16, Araip.8P9VQ, Araip.8Q8GB, Araip.8R30V, Araip.8R5FS, Araip.8SP44, Araip.90EDR, Araip.93QX9, Araip.98AKT,
Araip.98T6H, Araip.993UZ, Araip.9D340, Araip.9G1FN, Araip.9H0PH, Araip.A0B9A, Araip.A2JAC, Araip.A3LYQ, Araip.A4BN9, Araip.A4MF3, Araip.A6ZE9, Araip.A82HZ, Araip.A8VEN, Araip.A9FL4, Araip.ABE82, Araip.AJ3VN, Araip.AKY56, Araip.AX9DM, Araip.AZ9DD, Araip.B079E, Araip.B1BWG, Araip.B2CZH, Araip.B8FRC, Araip.B8M81, Araip.BB8VK,
Araip.BE12P, Araip.BL2Y6, Araip.BNH2T, Araip.BR3PE, Araip.BS2HR, Araip.BS40A, Araip.BX69K, Araip.BY20P, Araip.C1WRG, Araip.C49ZY, Araip.C571L, Araip.C5R26, Araip.C5YE6, Araip.C9ZVI, Araip.CDM9V, Araip.CGW17, Araip.CQL95, Araip.CR2HP, Araip.CT5Q3, Araip.CVV6X, Araip.CW7EC, Araip.D25NY, Araip.D338T, Araip.D8H9E, Araip.DB4YJ,
Araip.DB5EM, Araip.DBN42, Araip.DG5MR, Araip.DG69I, Araip.DQZ2Q, Araip.DU0UV, Araip.DU3BQ, Araip.DV5FU, Araip.DY239, Araip.DZA5H, Araip.DZM5M, Araip.E0TUH, Araip.E47JH, Araip.E7C4C, Araip.E9VBH, Araip.ED0ID, Araip.EID43, Araip.ELZ5A, Araip.ERH6K, Araip.ERV29, Araip.ET44L, Araip.EV8J4, Araip.EW9X3, Araip.F0BPT, Araip.F0D74,
Araip.F0XBV, Araip.F3MXR, Araip.F5YDV, Araip.F7JCZ, Araip.F83NR, Araip.F8HK4, Araip.FA9ED, Araip.FFN83, Araip.FGW3H, Araip.FI6NM, Araip.FKF67, Araip.FKW4L, Araip.FNP9R, Araip.FR8WJ, Araip.FU0LN, Araip.G2X2P, Araip.G4US4, Araip.G5QQ0, Araip.G62EL, Araip.G8PK0, Araip.GA7CT, Araip.GF7L1, Araip.GFA2F, Araip.GGD16, Araip.GL94T,
Araip.GRR98, Araip.GUE86, Araip.H17R1, Araip.H1BIY, Araip.H2RKS, Araip.H3C8N, Araip.H57DJ, Araip.H5SJ3, Araip.H71JU, Araip.H80JU, Araip.H84E0, Araip.H9KA9, Araip.HF1KP, Araip.HL278, Araip.HL3BN, Araip.HRN64, Araip.HS7BI, Araip.HX6LY, Araip.HZW0P, Araip.I1FHG, Araip.I1IFS, Araip.I42G5, Araip.I8DM7, Araip.I8S68, Araip.I9427,
Araip.I99X3, Araip.I9I2N, Araip.I9L12, Araip.IH5JS, Araip.IU11P, Araip.J1BEP, Araip.J1UVG, Araip.J2M2E, Araip.J5CYY, Araip.J5U7Q, Araip.JCE64, Araip.JD3QC, Araip.JG29K, Araip.JG9W3, Araip.JI3ME, Araip.JR865, Araip.JWK6Z, Araip.JZD7M, Araip.K74WI, Araip.K7B9E, Araip.K87UQ, Araip.K8FWC, Araip.KFZ2M, Araip.KI0WV, Araip.KM5MH,
Araip.KQM1Z, Araip.KR879, Araip.KUK7L, Araip.KV06V, Araip.L06SV, Araip.L1W7A, Araip.L4XZC, Araip.L71IU, Araip.L7450, Araip.L7H39, Araip.L8K4F, Araip.L9E6C, Araip.LA07L, Araip.LD17Y, Araip.LH8GG, Araip.LPU2U, Araip.LQ4DZ, Araip.LUF64, Araip.LV0NT, Araip.M74P1, Araip.M8GNY, Araip.MBJ9W, Araip.MC19H, Araip.ML0AY, Araip.ML7HW,
Araip.MP6Y6, Araip.MQ30F, Araip.MQ9BP, Araip.MR2TJ, Araip.MUK84, Araip.MWF2H, Araip.N2BYP, Araip.N3WYG, Araip.N3ZNP, Araip.N4L9W, Araip.N7GAW, Araip.NPM90, Araip.NTS75, Araip.NY9HN, Araip.P03BP, Araip.P1KXD, Araip.P3AGE, Araip.P4E2D, Araip.P5S7A, Araip.P64B2, Araip.P79SS, Araip.P7UUP, Araip.PA7VE, Araip.PB4HL, Araip.PDH4D,
Araip.PGR32, Araip.PLA9S, Araip.PM669, Araip.PQ2VM, Araip.PS0KV, Araip.PS30M, Araip.PW5XG, Araip.PWQ5I, Araip.PY0W6, Araip.Q07WN, Araip.Q2FTQ, Araip.Q43YV, Araip.Q6XIT, Araip.QF4MD, Araip.QFH27, Araip.QP3G4, Araip.QV08P, Araip.R04FK, Araip.R2FTY, Araip.R7R05, Araip.R7UJS, Araip.RB02J, Araip.RCM7K, Araip.RE9N7, Araip.RG6ZK,
Araip.RJS33, Araip.RK5VL, Araip.RWZ20, Araip.RZ2UN, Araip.S1RHU, Araip.S3891, Araip.S68MX, Araip.SAR5G, Araip.SC1T4, Araip.SF5N0, Araip.SGD3T, Araip.SGZ6C, Araip.SR9I2, Araip.SU3BJ, Araip.SV52G, Araip.SW6LB, Araip.SZ8NT, Araip.SZX77, Araip.T25HF, Araip.T2W2U, Araip.T3M50, Araip.T43XR, Araip.T5J7N, Araip.T7036, Araip.T8EYL,
Araip.T9L48, Araip.TC9TY, Araip.TE7LG, Araip.TEP2W, Araip.TFF3X, Araip.TG0VI, Araip.TH5HB, Araip.THJ4F, Araip.TIY1D, Araip.TIZ0G, Araip.TQ214, Araip.TQ565, Araip.TSQ9A, Araip.TWY8S, Araip.TX24K, Araip.TYI0C, Araip.TYX8Q, Araip.U0W6U, Araip.U3D5K, Araip.U4Z8E, Araip.U6PF9, Araip.U7YDL, Araip.UEU20, Araip.UI0MX, Araip.UK6JB,
Araip.US2FW, Araip.UT7XW, Araip.V2691, Araip.V27GP, Araip.V3Q8Q, Araip.V3YMP, Araip.V9N10, Araip.VB5BT, Araip.VE2XA, Araip.VI1L1, Araip.VL67X, Araip.VLB5D, Araip.VM8FV, Araip.VS3LK, Araip.VU4K1, Araip.VY7QN, Araip.W0AKY, Araip.W0JLG, Araip.W12KU, Araip.W4FWW, Araip.W5V9C, Araip.W6HCI, Araip.W8RW3, Araip.W8S6H, Araip.W94MM,
Araip.WDN4K, Araip.WL0DZ, Araip.X44XR, Araip.X57F0, Araip.X7TRG, Araip.XCN0X, Araip.XD01H, Araip.XE9VH, Araip.XH8W5, Araip.XHB2P, Araip.XI0QG, Araip.XQ8B4, Araip.XX12L, Araip.XZ3ZL, Araip.Y3356, Araip.Y3EN4, Araip.Y66BX, Araip.Y894W, Araip.YCZ21, Araip.YD1FW, Araip.YE7U5, Araip.YE8KR, Araip.YF0MC, Araip.YF8PT, Araip.YFS36,
Araip.YJR6B, Araip.YMT1Q, Araip.YQ2D2, Araip.YRD2L, Araip.YTZ7H, Araip.Z0CN7, Araip.Z17LH, Araip.Z8YJ9, Araip.Z9GTK, Araip.ZCD5F, Araip.ZGX4A, Araip.ZI03B, Araip.ZJJ3R, Araip.ZLQ4Z, Araip.ZN1ZA, Araip.ZN9J6, Araip.ZR9LA, Araip.ZSW6F, Araip.ZU216, Araip.ZVI5A, Araip.ZW55J, Araip.ZZ3GG
